MapMan bin: Carbohydrate metabolism > gluconeogenesis > phosphoenolpyruvate carboxykinase
Species: Solanum lycopersicum
Database: MapMan bin assignment (MapMan store resource 539)
Identifier: 3.10.1
Parent bin: Carbohydrate metabolism > gluconeogenesis

Genes assigned to this bin (2):
- LOC543812 (phosphoenolpyruvate carboxykinase)
- Solyc12g088160
